Riboflavin biosynthesis in Streptomyces variegatus

Class: Cofactor biosynthesis. Proteins placed by automatic annotation (unreviewed entries).

Sub-pathway: 2-hydroxy-3-oxobutyl phosphate from D-ribulose 5-phosphate
Step 1 of 1: 3,4-dihydroxy-2-butanone-4-phosphate synthase (EC 4.1.99.12); GTP cyclohydrolase II (EC 3.5.4.25). Genes: ribBA (UK15_20910, A0A0M2GIX4)
  D-ribulose 5-phosphate = (2S)-2-hydroxy-3-oxobutyl phosphate + formate + H(+) [RHEA:18457]
  GTP + 4 H2O = 2,5-diamino-6-hydroxy-4-(5-phosphoribosylamino)-pyrimidine + formate + 2 phosphate + 3 H(+) [RHEA:23704]

Sub-pathway: 5-amino-6-(D-ribitylamino)uracil from GTP
Step 1 of 4: GTP cyclohydrolase II (EC 3.5.4.25). Genes: ribA (UK15_29420, A0A0M2GL70), ribA (UK15_14780, A0A0M2GLV3)
  GTP + 4 H2O = 2,5-diamino-6-hydroxy-4-(5-phosphoribosylamino)-pyrimidine + formate + 2 phosphate + 3 H(+) [RHEA:23704]
Step 2 of 4: diaminohydroxyphosphoribosylaminopyrimidine deaminase (EC 3.5.4.26); 5-amino-6-(5-phosphoribosylamino)uracil reductase (EC 1.1.1.193). Genes: UK15_29430 (A0A0M2GEM3)
  2,5-diamino-6-hydroxy-4-(5-phosphoribosylamino)-pyrimidine + H2O + H(+) = 5-amino-6-(5-phospho-D-ribosylamino)uracil + NH4(+) [RHEA:21868]
  5-amino-6-(5-phospho-D-ribitylamino)uracil + NADP(+) = 5-amino-6-(5-phospho-D-ribosylamino)uracil + NADPH + H(+) [RHEA:17845]

Sub-pathway: riboflavin from 2-hydroxy-3-oxobutyl phosphate and 5-amino-6-(D-ribitylamino)uracil
Step 1 of 2: 6,7-dimethyl-8-ribityllumazine synthase (EC 2.5.1.78). Genes: ribH (UK15_20905, A0A0M2GI12)
  (2S)-2-hydroxy-3-oxobutyl phosphate + 5-amino-6-(D-ribitylamino)uracil = 6,7-dimethyl-8-(1-D-ribityl)lumazine + phosphate + 2 H2O + H(+) [RHEA:26152]
